Organism: Dokdonella koreensis DS-123. Proteins placed by automatic annotation (unreviewed entries).

Sub-pathway: 7,8-diaminononanoate from 8-amino-7-oxononanoate (SAM route)
Step 1 of 1: adenosylmethionine--8-amino-7-oxononanoate transaminase (EC 2.6.1.62). Genes: bioA (I596_2746, A0A160DWY8)
  (8S)-8-amino-7-oxononanoate + S-adenosyl-L-methionine = S-adenosyl-4-methylsulfanyl-2-oxobutanoate + (7R,8S)-7,8-diammoniononanoate [RHEA:16861]

Sub-pathway: biotin from 7,8-diaminononanoate
Step 1 of 2: dethiobiotin synthase (EC 6.3.3.3). Genes: bioD (I596_3123, A0A160DYI7)
  (7R,8S)-7,8-diammoniononanoate + CO2 + ATP = (4R,5S)-dethiobiotin + ADP + phosphate + 3 H(+) [RHEA:15805]
Step 2 of 2: biotin synthase (EC 2.8.1.6). Genes: bioB (I596_3652, A0A160DYP1)
  (4R,5S)-dethiobiotin + (sulfur carrier)-SH + 2 reduced [2Fe-2S]-[ferredoxin] + 2 S-adenosyl-L-methionine = (sulfur carrier)-H + biotin + 2 5'-deoxyadenosine + 2 L-methionine + 2 oxidized [2Fe-2S]-[ferredoxin] [RHEA:22060]

Not placed at a step:
Member: malonyl-[acyl-carrier protein] O-methyltransferase (EC 2.1.1.197). Genes: bioC (I596_3647, A0A160DXZ7)
  malonyl-[ACP] + S-adenosyl-L-methionine = malonyl-[ACP] methyl ester + S-adenosyl-L-homocysteine [RHEA:17105]
Member: 8-amino-7-oxononanoate synthase (EC 2.3.1.47). Genes: bioF (I596_3650, A0A160DY06)
  6-carboxyhexanoyl-[ACP] + L-alanine + H(+) = (8S)-8-amino-7-oxononanoate + holo-[ACP] + CO2 [RHEA:42288]
Member: pimeloyl-[acyl-carrier protein] methyl ester esterase (EC 3.1.1.85). Genes: bioH (I596_3648, A0A167H9V3)
  6-carboxyhexanoyl-[ACP] methyl ester + H2O = 6-carboxyhexanoyl-[ACP] + methanol + H(+) [RHEA:42700]

Pathway: biotin biosynthesis (cofactor biosynthesis) in Dokdonella koreensis DS-123.
